L-tryptophan biosynthesis in Paenibacillus lentus

Class: Amino-acid biosynthesis. Proteins placed by automatic annotation (unreviewed entries).

Sub-pathway: L-tryptophan from chorismate
Step 1 of 5: anthranilate synthase (EC 4.1.3.27). Genes: trpE (EIM92_14270, A0A3S8S1U0)
  chorismate + L-glutamine = anthranilate + pyruvate + L-glutamate + H(+) [RHEA:21732]
Step 2 of 5: anthranilate phosphoribosyltransferase (EC 2.4.2.18). Genes: trpD (EIM92_14275, A0A3S8RWL1)
  N-(5-phospho-beta-D-ribosyl)anthranilate + diphosphate = 5-phospho-alpha-D-ribose 1-diphosphate + anthranilate [RHEA:11768]
Step 3 of 5: phosphoribosylanthranilate isomerase (EC 5.3.1.24). Genes: trpF (EIM92_14285, A0A3Q8S572)
  N-(5-phospho-beta-D-ribosyl)anthranilate = 1-(2-carboxyphenylamino)-1-deoxy-D-ribulose 5-phosphate [RHEA:21540]
Step 4 of 5: indole-3-glycerol-phosphate synthase (EC 4.1.1.48). Genes: trpC (EIM92_14280, A0A3Q8SC08)
  1-(2-carboxyphenylamino)-1-deoxy-D-ribulose 5-phosphate + H(+) = (1S,2R)-1-C-(indol-3-yl)glycerol 3-phosphate + CO2 + H2O [RHEA:23476]
Step 5 of 5: tryptophan synthase (EC 4.2.1.20). Genes: trpA (EIM92_14295, A0A3Q8S7P1), trpB (EIM92_14290, A0A3S8RWN1)
  (1S,2R)-1-C-(indol-3-yl)glycerol 3-phosphate + L-serine = D-glyceraldehyde 3-phosphate + L-tryptophan + H2O [RHEA:10532]
